One subsystem of AGORA2 Campylobacter coli 14983A, a genome-scale metabolic model of Campylobacter coli 14983A, version 2.01: 125 reactions and 11 genes.

1. S-adenosylhomocysteine nucleosidase, EC 3.2.2.9
   S-Adenosyl-L-homocysteine + H2O => Adenine + S-Ribosyl-L-homocysteine  (cytosol)

2. 14-methyl-hexa-decanoyl-ACP[acyl-carrier-protein] transferase, EC 2.3.1.180
   14-methyl-hexa-decanoyl-ACP + CoA <=> acyl carrier protein + fa12coa,Anteiso-C17:0 CoA Anteisoheptadecanoyl-CoA  (cytosol)
   Genes: CC14983A_RS09010
   MetaNetX MNXR53361

3. 2-methylbutanoyl-CoA[acyl-carrier-protein] transferase, EC 2.3.1.180
   2-methylbutanoyl-CoA(4-) + acyl carrier protein <=> 2-methylbutanoyl-ACP,2-methylbutyryl-ACP + CoA  (cytosol)
   Genes: CC14983A_RS09010
   MetaNetX MNXR53357

4. 12-methyl-tetra-decanoyl-ACP[acyl-carrier-protein] transferase, EC 2.3.1.180
   12-methyl-tetra-decanoyl-ACP + CoA <=> acyl carrier protein + fa4coa,Anteiso-C15:0 CoA Anteisopentadecanoyl-CoA  (cytosol)
   Genes: CC14983A_RS09010
   MetaNetX MNXR53360

5. 2-methylpropionyl-CoA[acyl-carrier-protein] transferase, EC 2.3.1.180
   acyl carrier protein + isobutyryl-CoA(4-) <=> 2-methylpropionyl-ACP,isobutyryl-ACP + CoA  (cytosol)
   Genes: CC14983A_RS09010
   MetaNetX MNXR53359

6. 14-methyl-pentadecanoyl-ACP[acyl-carrier-protein] transferase, EC 2.3.1.180
   14-methyl-pentadecanoyl-ACP + CoA <=> acyl carrier protein + fa6coa,Iso-C16:0 CoA Isohexadecanoyl-CoA  (cytosol)
   Genes: CC14983A_RS09010
   MetaNetX MNXR53365

7. 15-methyl-hexa-decanoyl-ACP[acyl-carrier-protein] transferase, EC 2.3.1.180
   15-methyl-hexa-decanoyl-ACP + CoA <=> acyl carrier protein + fa11coa, Iso-C17:0 CoA Isoheptadecanoyl-CoA  (cytosol)
   Genes: CC14983A_RS09010
   MetaNetX MNXR53363

8. 13-methyl-tetra-decanoyl-ACP[acyl-carrier-protein] transferase, EC 2.3.1.180
   13-methyl-tetra-decanoyl-ACP + CoA <=> acyl carrier protein + fa3coa,Iso-C15:0 CoA Isopentadecanoyl-CoA  (cytosol)
   Genes: CC14983A_RS09010
   MetaNetX MNXR53362

9. 12-methyl-tridecanoyl-ACP[acyl-carrier-protein] transferase, EC 2.3.1.180
   12-methyl-tridecanoyl-ACP + CoA <=> acyl carrier protein + fa1coa,Iso-C14:0 CoA Isotetradecanoyl-CoA  (cytosol)
   Genes: CC14983A_RS09010
   MetaNetX MNXR53364

10. 3-methylbutanoyl-CoA[acyl-carrier-protein] transferase, EC 2.3.1.180
   acyl carrier protein + Isovaleryl-CoA <=> 3-methylbutanoyl-ACP,isovaleryl-ACP + CoA  (cytosol)
   Genes: CC14983A_RS09010
   MetaNetX MNXR53358

11. hexadecanoyl-ACP[acyl-carrier-protein] transferase, EC 2.3.1.180
   CoA + Palmitoyl-ACP (n-C16:0ACP) <=> acyl carrier protein + Palmitoyl-CoA (n-C16:0CoA)  (cytosol)
   Genes: CC14983A_RS09010
   MetaNetX MNXR78083

12. stearyl-ACP[acyl-carrier-protein] transferase, EC 2.3.1.180
   CoA + Octadecanoyl-ACP (n-C18:0ACP) <=> acyl carrier protein + Stearoyl-CoA (n-C18:0CoA)  (cytosol)
   Genes: CC14983A_RS09010
   MetaNetX MNXR53368

13. tetradecanoyl-ACP[acyl-carrier-protein] transferase, EC 2.3.1.180
   CoA + Myristoyl-ACP (n-C14:0ACP) <=> acyl carrier protein + Tetradecanoyl-CoA (n-C14:0CoA)  (cytosol)
   Genes: CC14983A_RS09010
   MetaNetX MNXR53366

14. myristoyl-1-acylglycerol-3-phosphate O-acyltransferase, EC 2.3.1.51
   1-tetradecanoyl-sn-glycerol 3-phosphate + Tetradecanoyl-CoA (n-C14:0CoA) => CoA + 1,2-ditetradecanoyl-sn-glycerol 3-phosphate  (cytosol)
   Genes: CC14983A_RS06950
   MetaNetX MNXR94333

15. CDP-diacylglycerol synthetase (n-C14:0), EC 2.7.7.41
   CTP + H+ + 1,2-ditetradecanoyl-sn-glycerol 3-phosphate => CDP-1,2-ditetradecanoylglycerol + Diphosphate  (cytosol)
   Genes: CC14983A_RS02100
   MetaNetX MNXR82152

16. Phosphatidylglycerol synthase (n-C14:0), EC 2.7.8.5
   CDP-1,2-ditetradecanoylglycerol + Glycerol 3-phosphate => CMP + H+ + Phosphatidylglycerophosphate (ditetradecanoyl, n-C14:0)  (cytosol)
   Genes: CC14983A_RS03580
   MetaNetX MNXR69693

17. phosphatidylglycerol phosphate phosphatase (n-C14:0), EC 3.1.3.27
   H2O + Phosphatidylglycerophosphate (ditetradecanoyl, n-C14:0) => Phosphatidylglycerol (ditetradecanoyl, n-C14:0) + phosphate  (cytosol)
   Genes: CC14983A_RS00815
   MetaNetX MNXR94243

18. Phosphatidylserine syntase (n-C14:0), EC 2.7.8.8
   CDP-1,2-ditetradecanoylglycerol + L-serine => CMP + H+ + phosphatidylserine (ditetradecanoyl, n-C14:0)  (cytosol)
   Genes: CC14983A_RS03330
   MetaNetX MNXR69813

19. Phosphatidylserine decarboxylase (n-C14:0), EC 4.1.1.65
   H+ + phosphatidylserine (ditetradecanoyl, n-C14:0) => CO2 + phosphatidylethanolamine (ditetradecanoyl, n-C14:0)  (cytosol)
   Genes: CC14983A_RS05265
   MetaNetX MNXR69802

20. stearoyl-1-acylglycerol-3-phosphate O-acyltransferase, EC 2.3.1.51
   1-octadecanoyl-sn-glycerol 3-phosphate + Stearoyl-CoA (n-C18:0CoA) => CoA + 1,2-dioctadecanoyl-sn-glycerol 3-phosphate  (cytosol)
   Genes: CC14983A_RS06950
   MetaNetX MNXR94334

21. CDP-diacylglycerol synthetase (n-C18:0), EC 2.7.7.41
   CTP + H+ + 1,2-dioctadecanoyl-sn-glycerol 3-phosphate => CDP-1,2-dioctadecanoylglycerol + Diphosphate  (cytosol)
   Genes: CC14983A_RS02100
   MetaNetX MNXR82154

22. Phosphatidylglycerol synthase (n-C18:0), EC 2.7.8.5
   CDP-1,2-dioctadecanoylglycerol + Glycerol 3-phosphate => CMP + H+ + Phosphatidylglycerophosphate (dioctadecanoyl, n-C18:0)  (cytosol)
   Genes: CC14983A_RS03580
   MetaNetX MNXR69698

23. phosphatidylglycerol phosphate phosphatase (n-C18:0), EC 3.1.3.27
   H2O + Phosphatidylglycerophosphate (dioctadecanoyl, n-C18:0) => Phosphatidylglycerol (dioctadecanoyl, n-C18:0) + phosphate  (cytosol)
   Genes: CC14983A_RS00815
   MetaNetX MNXR69686

24. stearoyl-cardiolipin synthase, EC 2.7.8.-
   2 Phosphatidylglycerol (dioctadecanoyl, n-C18:0) <=> cardiolipin (tetraoctadecanoyl, n-C18:0) + Glycerol  (cytosol)
   MetaNetX MNXR80555

25. anteisoheptadecanoyl-cardiolipin synthase, EC 2.7.8.-
   2 Phosphatidylglycerol (14-methyl-hexadecanoyl, anteiso-C17) <=> cardiolipin (14-methyl-hexadecanoyl, anteiso-C17) + Glycerol  (cytosol)
   MetaNetX MNXR80557

26. isoheptadecanoyl-cardiolipin synthase, EC 2.7.8.-
   2 Phosphatidylglycerol (15-methyl-hexadecanoyl, iso-C17) <=> cardiolipin (15-methyl-hexadecanoyl, iso-C17) + Glycerol  (cytosol)
   MetaNetX MNXR80556

27. Phosphatidylserine syntase (n-C18:0), EC 2.7.8.8
   CDP-1,2-dioctadecanoylglycerol + L-serine => CMP + H+ + phosphatidylserine (dioctadecanoyl, n-C18:0)  (cytosol)
   Genes: CC14983A_RS03330
   MetaNetX MNXR69817

28. Phosphatidylserine decarboxylase (n-C18:0), EC 4.1.1.65
   H+ + phosphatidylserine (dioctadecanoyl, n-C18:0) => CO2 + phosphatidylethanolamine (dioctadecanoyl, n-C18:0)  (cytosol)
   Genes: CC14983A_RS05265
   MetaNetX MNXR69806

29. palmitoyl-1-acylglycerol-3-phosphate O-acyltransferase, EC 2.3.1.51
   1-hexadecanoyl-sn-glycerol 3-phosphate + Palmitoyl-CoA (n-C16:0CoA) => CoA + 1,2-dihexadecanoyl-sn-glycerol 3-phosphate  (cytosol)
   Genes: CC14983A_RS06950
   MetaNetX MNXR94332

30. CDP-diacylglycerol synthetase (n-C16:0), EC 2.7.7.41
   CTP + H+ + 1,2-dihexadecanoyl-sn-glycerol 3-phosphate => CDP-1,2-dihexadecanoylglycerol + Diphosphate  (cytosol)
   Genes: CC14983A_RS02100
   MetaNetX MNXR82153

31. Phosphatidylglycerol synthase (n-C16:0), EC 2.7.8.5
   CDP-1,2-dihexadecanoylglycerol + Glycerol 3-phosphate => CMP + H+ + Phosphatidylglycerophosphate (dihexadecanoyl, n-C16:0)  (cytosol)
   Genes: CC14983A_RS03580
   MetaNetX MNXR69695

32. phosphatidylglycerol phosphate phosphatase (n-C16:0), EC 3.1.3.27
   H2O + Phosphatidylglycerophosphate (dihexadecanoyl, n-C16:0) => Phosphatidylglycerol (dihexadecanoyl, n-C16:0) + phosphate  (cytosol)
   Genes: CC14983A_RS00815
   MetaNetX MNXR69683

33. Phosphatidylserine syntase (n-C16:0), EC 2.7.8.8
   CDP-1,2-dihexadecanoylglycerol + L-serine => CMP + H+ + phosphatidylserine (dihexadecanoyl, n-C16:0)  (cytosol)
   Genes: CC14983A_RS03330
   MetaNetX MNXR69815

34. Phosphatidylserine decarboxylase (n-C16:0), EC 4.1.1.65
   H+ + phosphatidylserine (dihexadecanoyl, n-C16:0) => CO2 + phosphatidylethanolamine (dihexadecanoyl, n-C16:0)  (cytosol)
   Genes: CC14983A_RS05265
   MetaNetX MNXR69804

35. isotetradecanoyl-1-acylglycerol-3-phosphate O-acyltransferase, EC 2.3.1.51
   1-isotetradecanoyl-sn-glycerol 3-phosphate (12-methyl-tridecanoyl, iso-C14) + fa1coa,Iso-C14:0 CoA Isotetradecanoyl-CoA => CoA + H+ + 1,2-diisotetradecanoyl-sn-glycerol 3-phosphate (12-methyl-tridecanoyl, iso-C14)  (cytosol)
   Genes: CC14983A_RS06950
   MetaNetX MNXR28673

36. isotetradecanoyl-phosphatidate cytidylyltransferase, EC 2.7.7.41
   CTP + H+ + 1,2-diisotetradecanoyl-sn-glycerol 3-phosphate (12-methyl-tridecanoyl, iso-C14) => CDP-1,2-diisotetradecanoylglycerol (12-methyl-tridecanoyl, iso-C14) + Diphosphate  (cytosol)
   Genes: CC14983A_RS02100
   MetaNetX MNXR80503

37. isotetradecanoyl-CDPdiacylglycerolsn-glycerol-3-phosphate 3-phosphatidyltransferase, EC 2.7.8.5
   CDP-1,2-diisotetradecanoylglycerol (12-methyl-tridecanoyl, iso-C14) + Glycerol 3-phosphate => CMP + H+ + Phosphatidylglycerophosphate (12-methyltridecanoyl, iso-C14)  (cytosol)
   Genes: CC14983A_RS03580
   MetaNetX MNXR28718

38. isotetradecanoyl-Phosphatidylglycerophosphate phosphohydrolase, EC 3.1.3.27
   H2O + Phosphatidylglycerophosphate (12-methyltridecanoyl, iso-C14) => Phosphatidylglycerol (12-methyltridecanoyl, iso-C14) + phosphate  (cytosol)
   Genes: CC14983A_RS00815
   MetaNetX MNXR28724

39. isotetradecanoyl-CDPdiacylglycerol-serine O-phosphatidyltransferase, EC 2.7.8.8
   CDP-1,2-diisotetradecanoylglycerol (12-methyl-tridecanoyl, iso-C14) + L-serine => CMP + H+ + Phosphatidylserine (12-methyl-tridecanoyl, iso-C14)  (cytosol)
   Genes: CC14983A_RS03330
   MetaNetX MNXR28685

40. isotetradecanoyl-phosphatidylserine decarboxylase, EC 4.1.1.65
   H+ + Phosphatidylserine (12-methyl-tridecanoyl, iso-C14) => CO2 + Phosphatidylethanolamine (12-methyl-tridecanoyl, iso-C14)  (cytosol)
   Genes: CC14983A_RS05265
   MetaNetX MNXR28691

41. isotetradecanoyl-glycerol-3-phosphate O-acyltransferase, EC 2.3.1.15
   Glycerol 3-phosphate + H+ + fa1coa,Iso-C14:0 CoA Isotetradecanoyl-CoA => 1-isotetradecanoyl-sn-glycerol 3-phosphate (12-methyl-tridecanoyl, iso-C14) + CoA  (cytosol)
   Genes: CC14983A_RS07775 and CC14983A_RS07915
   MetaNetX MNXR28664

42. isopentadecanoyl-1-acylglycerol-3-phosphate O-acyltransferase, EC 2.3.1.51
   1-isopentadecanoyl-sn-glycerol 3-phosphate (13-methyl-tetradecanoyl, iso-C15) + fa3coa,Iso-C15:0 CoA Isopentadecanoyl-CoA => CoA + H+ + 1,2-diisopentadecanoyl-sn-glycerol 3-phosphate (13-methyl-tetradecanoyl, iso-C15)  (cytosol)
   Genes: CC14983A_RS06950
   MetaNetX MNXR28674

43. isopentadecanoyl-phosphatidate cytidylyltransferase, EC 2.7.7.41
   CTP + H+ + 1,2-diisopentadecanoyl-sn-glycerol 3-phosphate (13-methyl-tetradecanoyl, iso-C15) => CDP-1,2-diisopentadecanoylglycerol (13-methyl-tetradecanoyl, iso-C15) + Diphosphate  (cytosol)
   Genes: CC14983A_RS02100
   MetaNetX MNXR80504

44. isopentadecanoyl-CDPdiacylglycerolsn-glycerol-3-phosphate 3-phosphatidyltransferase, EC 2.7.8.5
   CDP-1,2-diisopentadecanoylglycerol (13-methyl-tetradecanoyl, iso-C15) + Glycerol 3-phosphate => CMP + H+ + Phosphatidylglycerophosphate (13-methyltetradecanoyl, iso-C15)  (cytosol)
   Genes: CC14983A_RS03580
   MetaNetX MNXR28719

45. isopentadecanoyl-Phosphatidylglycerophosphate phosphohydrolase, EC 3.1.3.27
   H2O + Phosphatidylglycerophosphate (13-methyltetradecanoyl, iso-C15) => Phosphatidylglycerol (13-methyltetradecanoyl, iso-C15) + phosphate  (cytosol)
   Genes: CC14983A_RS00815
   MetaNetX MNXR28725

46. isopentadecanoyl-CDPdiacylglycerol-serine O-phosphatidyltransferase, EC 2.7.8.8
   CDP-1,2-diisopentadecanoylglycerol (13-methyl-tetradecanoyl, iso-C15) + L-serine => CMP + H+ + Phosphatidylserine (13-methyl-tetradecanoyl, iso-C15)  (cytosol)
   Genes: CC14983A_RS03330
   MetaNetX MNXR28686

47. isopentadecanoyl-phosphatidylserine decarboxylase, EC 4.1.1.65
   H+ + Phosphatidylserine (13-methyl-tetradecanoyl, iso-C15) => CO2 + Phosphatidylethanolamine (13-methyl-tetradecanoyl, iso-C15)  (cytosol)
   Genes: CC14983A_RS05265
   MetaNetX MNXR28692

48. isopentadecanoyl-glycerol-3-phosphate O-acyltransferase, EC 2.3.1.15
   Glycerol 3-phosphate + H+ + fa3coa,Iso-C15:0 CoA Isopentadecanoyl-CoA => 1-isopentadecanoyl-sn-glycerol 3-phosphate (13-methyl-tetradecanoyl, iso-C15) + CoA  (cytosol)
   Genes: CC14983A_RS07775 and CC14983A_RS07915
   MetaNetX MNXR28665

49. isoheptadecanoyl-1-acylglycerol-3-phosphate O-acyltransferase, EC 2.3.1.51
   1-isoheptadecanoyl-sn-glycerol 3-phosphate (15-methyl-hexadecanoyl, iso-C17) + fa11coa, Iso-C17:0 CoA Isoheptadecanoyl-CoA => CoA + 1,2-diisoheptadecanoyl-sn-glycerol 3-phosphate (15-methyl-hexadecanoyl, iso-C17)  (cytosol)
   Genes: CC14983A_RS06950
   MetaNetX MNXR28672

50. isoheptadecanoyl-phosphatidate cytidylyltransferase, EC 2.7.7.41
   CTP + H+ + 1,2-diisoheptadecanoyl-sn-glycerol 3-phosphate (15-methyl-hexadecanoyl, iso-C17) => CDP-1,2-diisoheptadecanoylglycerol (15-methyl-hexadecanoyl, iso-C17) + Diphosphate  (cytosol)
   Genes: CC14983A_RS02100
   MetaNetX MNXR80501

51. isoheptadecanoyl-CDPdiacylglycerolsn-glycerol-3-phosphate 3-phosphatidyltransferase, EC 2.7.8.5
   CDP-1,2-diisoheptadecanoylglycerol (15-methyl-hexadecanoyl, iso-C17) + Glycerol 3-phosphate => CMP + H+ + Phosphatidylglycerophosphate (15-methyl-hexadecanoyl, iso-C17)  (cytosol)
   Genes: CC14983A_RS03580
   MetaNetX MNXR28716

52. isoheptadecanoyl-Phosphatidylglycerophosphate phosphohydrolase, EC 3.1.3.27
   H2O + Phosphatidylglycerophosphate (15-methyl-hexadecanoyl, iso-C17) => Phosphatidylglycerol (15-methyl-hexadecanoyl, iso-C17) + phosphate  (cytosol)
   Genes: CC14983A_RS00815
   MetaNetX MNXR28722

53. isoheptadecanoyl-CDPdiacylglycerol-serine O-phosphatidyltransferase, EC 2.7.8.8
   CDP-1,2-diisoheptadecanoylglycerol (15-methyl-hexadecanoyl, iso-C17) + L-serine => CMP + H+ + Phosphatidylserine (15-methyl-hexadecanoyl, iso-C17)  (cytosol)
   Genes: CC14983A_RS03330
   MetaNetX MNXR28683

54. isoheptadecanoyl-phosphatidylserine decarboxylase, EC 4.1.1.65
   H+ + Phosphatidylserine (15-methyl-hexadecanoyl, iso-C17) => CO2 + Phosphatidylethanolamine (15-methyl-hexadecanoyl, iso-C17)  (cytosol)
   Genes: CC14983A_RS05265
   MetaNetX MNXR28689

55. isoheptadecanoyl-glycerol-3-phosphate O-acyltransferase, EC 2.3.1.15
   Glycerol 3-phosphate + fa11coa, Iso-C17:0 CoA Isoheptadecanoyl-CoA => 1-isoheptadecanoyl-sn-glycerol 3-phosphate (15-methyl-hexadecanoyl, iso-C17) + CoA  (cytosol)
   Genes: CC14983A_RS07915 and CC14983A_RS07775
   MetaNetX MNXR28662

56. isohexadecanoyl-1-acylglycerol-3-phosphate O-acyltransferase, EC 2.3.1.51
   1-isohexadecanoyl-sn-glycerol 3-phosphate (14-methyl-pentadecanoyl, iso-C16) + fa6coa,Iso-C16:0 CoA Isohexadecanoyl-CoA => CoA + H+ + 1,2-diisohexadecanoyl-sn-glycerol 3-phosphate (14-methyl-pentadecanoyl, iso-C16)  (cytosol)
   Genes: CC14983A_RS06950
   MetaNetX MNXR28676

57. isohexadecanoyl-phosphatidate cytidylyltransferase, EC 2.7.7.41
   CTP + H+ + 1,2-diisohexadecanoyl-sn-glycerol 3-phosphate (14-methyl-pentadecanoyl, iso-C16) => CDP-1,2-diisohexadecanoylglycerol (14-methyl-pentadecanoyl, iso-C16) + Diphosphate  (cytosol)
   Genes: CC14983A_RS02100
   MetaNetX MNXR80506

58. isohexadecanoyl-CDPdiacylglycerolsn-glycerol-3-phosphate 3-phosphatidyltransferase, EC 2.7.8.5
   CDP-1,2-diisohexadecanoylglycerol (14-methyl-pentadecanoyl, iso-C16) + Glycerol 3-phosphate => CMP + H+ + Phosphatidylglycerophosphate (14-methylpentadecanoyl, iso-C16)  (cytosol)
   Genes: CC14983A_RS03580
   MetaNetX MNXR28721

59. isohexadecanoyl-Phosphatidylglycerophosphate phosphohydrolase, EC 3.1.3.27
   H2O + Phosphatidylglycerophosphate (14-methylpentadecanoyl, iso-C16) => Phosphatidylglycerol (14-methylpentadecanoyl, iso-C16) + phosphate  (cytosol)
   Genes: CC14983A_RS00815
   MetaNetX MNXR28727

60. isohexadecanoyl-CDPdiacylglycerol-serine O-phosphatidyltransferase, EC 2.7.8.8
   CDP-1,2-diisohexadecanoylglycerol (14-methyl-pentadecanoyl, iso-C16) + L-serine => CMP + H+ + Phosphatidylserine (14-methyl-pentadecanoyl, iso-C16)  (cytosol)
   Genes: CC14983A_RS03330
   MetaNetX MNXR28688

61. isohexadecanoyl-phosphatidylserine decarboxylase, EC 4.1.1.65
   H+ + Phosphatidylserine (14-methyl-pentadecanoyl, iso-C16) => CO2 + Phosphatidylethanolamine (14-methyl-pentadecanoyl, iso-C16)  (cytosol)
   Genes: CC14983A_RS05265
   MetaNetX MNXR28694

62. isohexadecanoyl-glycerol-3-phosphate O-acyltransferase, EC 2.3.1.15
   Glycerol 3-phosphate + H+ + fa6coa,Iso-C16:0 CoA Isohexadecanoyl-CoA => 1-isohexadecanoyl-sn-glycerol 3-phosphate (14-methyl-pentadecanoyl, iso-C16) + CoA  (cytosol)
   Genes: CC14983A_RS07915 and CC14983A_RS07775
   MetaNetX MNXR28667

63. anteisopentadecanoyl-1-acylglycerol-3-phosphate O-acyltransferase, EC 2.3.1.51
   1-anteisopentadecanoyl-sn-glycerol 3-phosphate (12-methyl-tetradecanoyl, anteiso-C15) + fa4coa,Anteiso-C15:0 CoA Anteisopentadecanoyl-CoA => CoA + H+ + 1,2-dianteisopentadecanoyl-sn-glycerol 3-phosphate (12-methyl-tetradecanoyl, anteiso-C15)  (cytosol)
   Genes: CC14983A_RS06950
   MetaNetX MNXR28675

64. anteisopentadecanoyl-phosphatidate cytidylyltransferase, EC 2.7.7.41
   CTP + H+ + 1,2-dianteisopentadecanoyl-sn-glycerol 3-phosphate (12-methyl-tetradecanoyl, anteiso-C15) => CDP-1,2-dianteisopentadecanoylglycerol (12-methyl-tetradecanoyl, anteiso-C15) + Diphosphate  (cytosol)
   Genes: CC14983A_RS02100
   MetaNetX MNXR80505

65. anteisopentadecanoyl-CDPdiacylglycerolsn-glycerol-3-phosphate 3-phosphatidyltransferase, EC 2.7.8.5
   CDP-1,2-dianteisopentadecanoylglycerol (12-methyl-tetradecanoyl, anteiso-C15) + Glycerol 3-phosphate => CMP + H+ + Phosphatidylglycerophosphate (12-methyl-tetradecanoyl, anteiso-C15)  (cytosol)
   Genes: CC14983A_RS03580
   MetaNetX MNXR28720

66. anteisopentadecanoyl-Phosphatidylglycerophosphate phosphohydrolase, EC 3.1.3.27
   H2O + Phosphatidylglycerophosphate (12-methyl-tetradecanoyl, anteiso-C15) => Phosphatidylglycerol (12-methyl-tetradecanoyl, anteiso-C15) + phosphate  (cytosol)
   Genes: CC14983A_RS00815
   MetaNetX MNXR28726

67. anteisopentadecanoyl-CDPdiacylglycerol-serine O-phosphatidyltransferase, EC 2.7.8.8
   CDP-1,2-dianteisopentadecanoylglycerol (12-methyl-tetradecanoyl, anteiso-C15) + L-serine => CMP + H+ + Phosphatidylserine (12-methyl-tetradecanoyl, anteiso-C15)  (cytosol)
   Genes: CC14983A_RS03330
   MetaNetX MNXR28687

68. anteisopentadecanoyl-phosphatidylserine decarboxylase, EC 4.1.1.65
   H+ + Phosphatidylserine (12-methyl-tetradecanoyl, anteiso-C15) => CO2 + Phosphatidylethanolamine (12-methyl-tetradecanoyl, anteiso-C15)  (cytosol)
   Genes: CC14983A_RS05265
   MetaNetX MNXR28693

69. anteisopentadecanoyl-glycerol-3-phosphate O-acyltransferase, EC 2.3.1.15
   fa4coa,Anteiso-C15:0 CoA Anteisopentadecanoyl-CoA + Glycerol 3-phosphate + H+ => 1-anteisopentadecanoyl-sn-glycerol 3-phosphate (12-methyl-tetradecanoyl, anteiso-C15) + CoA  (cytosol)
   Genes: CC14983A_RS07915 and CC14983A_RS07775
   MetaNetX MNXR28666

70. anteisoheptadecanoyl-1-acylglycerol-3-phosphate O-acyltransferase, EC 2.3.1.51
   1-anteisoheptadecanoyl-sn-glycerol 3-phosphate (14-methyl-hexadecanoyl, anteiso-C17) + fa12coa,Anteiso-C17:0 CoA Anteisoheptadecanoyl-CoA => CoA + 1,2-dianteisoheptadecanoyl-sn-glycerol 3-phosphate (14-methyl-hexadecanoyl, anteiso-C17)  (cytosol)
   Genes: CC14983A_RS06950
   MetaNetX MNXR28671

71. anteisoheptadecanoyl-phosphatidate cytidylyltransferase, EC 2.7.7.41
   CTP + H+ + 1,2-dianteisoheptadecanoyl-sn-glycerol 3-phosphate (14-methyl-hexadecanoyl, anteiso-C17) => CDP-1,2-dianteisoheptadecanoylglycerol (14-methyl-hexadecanoyl, anteiso-C17) + Diphosphate  (cytosol)
   Genes: CC14983A_RS02100
   MetaNetX MNXR80502

72. anteisoheptadecanoyl-CDPdiacylglycerolsn-glycerol-3-phosphate 3-phosphatidyltransferase, EC 2.7.8.5
   CDP-1,2-dianteisoheptadecanoylglycerol (14-methyl-hexadecanoyl, anteiso-C17) + Glycerol 3-phosphate => CMP + H+ + Phosphatidylglycerophosphate (14-methyl-hexadecanoyl, anteiso-C17)  (cytosol)
   Genes: CC14983A_RS03580
   MetaNetX MNXR28717

73. anteisoheptadecanoyl-Phosphatidylglycerophosphate phosphohydrolase, EC 3.1.3.27
   H2O + Phosphatidylglycerophosphate (14-methyl-hexadecanoyl, anteiso-C17) => Phosphatidylglycerol (14-methyl-hexadecanoyl, anteiso-C17) + phosphate  (cytosol)
   Genes: CC14983A_RS00815
   MetaNetX MNXR28723

74. anteisoheptadecanoyl-CDPdiacylglycerol-serine O-phosphatidyltransferase, EC 2.7.8.8
   CDP-1,2-dianteisoheptadecanoylglycerol (14-methyl-hexadecanoyl, anteiso-C17) + L-serine => CMP + H+ + Phosphatidylserine (14-methyl-hexadecanoyl, anteiso-C17)  (cytosol)
   Genes: CC14983A_RS03330
   MetaNetX MNXR28684

75. anteisoheptadecanoyl-phosphatidylserine decarboxylase, EC 4.1.1.65
   H+ + Phosphatidylserine (14-methyl-hexadecanoyl, anteiso-C17) => CO2 + Phosphatidylethanolamine (14-methyl-hexadecanoyl, anteiso-C17)  (cytosol)
   Genes: CC14983A_RS05265
   MetaNetX MNXR28690

76. anteisoheptadecanoyl-glycerol-3-phosphate O-acyltransferase, EC 2.3.1.15
   fa12coa,Anteiso-C17:0 CoA Anteisoheptadecanoyl-CoA + Glycerol 3-phosphate => 1-anteisoheptadecanoyl-sn-glycerol 3-phosphate (14-methyl-hexadecanoyl, anteiso-C17) + CoA  (cytosol)
   Genes: CC14983A_RS07915 and CC14983A_RS07775
   MetaNetX MNXR28663

77. diacylglycerol kinase (n-C12:0), EC 2.7.1.107
   1,2-Diacyl-sn-glycerol (didodecanoyl, n-C12:0) + ATP => ADP + H+ + 1,2-didodecanoyl-sn-glycerol 3-phosphate  (cytosol)
   Genes: CC14983A_RS08335
   MetaNetX MNXR94179

78. CDP-diacylglycerol synthetase (n-C12:0), EC 2.7.7.41
   CTP + H+ + 1,2-didodecanoyl-sn-glycerol 3-phosphate => CDP-1,2-didodecanoylglycerol + Diphosphate  (cytosol)
   Genes: CC14983A_RS02100
   MetaNetX MNXR68647

79. Phosphatidylglycerol synthase (n-C12:0), EC 2.7.8.5
   CDP-1,2-didodecanoylglycerol + Glycerol 3-phosphate => CMP + H+ + Phosphatidylglycerophosphate (didodecanoyl, n-C12:0)  (cytosol)
   Genes: CC14983A_RS03580
   MetaNetX MNXR69692

80. phosphatidylglycerol phosphate phosphatase (n-C14:0), EC 3.1.3.27
   H2O + Phosphatidylglycerophosphate (didodecanoyl, n-C12:0) => Phosphatidylglycerol (didodecanoyl, n-C12:0) + phosphate  (cytosol)
   Genes: CC14983A_RS00815
   MetaNetX MNXR69680

81. Phosphatidylserine syntase (n-C12:0), EC 2.7.8.8
   CDP-1,2-didodecanoylglycerol + L-serine => CMP + H+ + phosphatidylserine (didodecanoyl, n-C12:0)  (cytosol)
   Genes: CC14983A_RS03330
   MetaNetX MNXR69812

82. Phosphatidylserine decarboxylase (n-C12:0), EC 4.1.1.65
   H+ + phosphatidylserine (didodecanoyl, n-C12:0) => CO2 + phosphatidylethanolamine (didodecanoyl, n-C12:0)  (cytosol)
   Genes: CC14983A_RS05265
   MetaNetX MNXR84034

83. diacylglycerol kinase (n-C14:0), EC 2.7.1.107
   1,2-Diacyl-sn-glycerol (ditetradecanoyl, n-C14:0) + ATP => ADP + H+ + 1,2-ditetradecanoyl-sn-glycerol 3-phosphate  (cytosol)
   Genes: CC14983A_RS08335
   MetaNetX MNXR94180

84. diacylglycerol kinase (n-C14:1), EC 2.7.1.107
   1,2-Diacyl-sn-glycerol (ditetradec-7-enoyl, n-C14:1) + ATP => ADP + H+ + 1,2-ditetradec-7-enoyl-sn-glycerol 3-phosphate  (cytosol)
   Genes: CC14983A_RS08335
   MetaNetX MNXR94181

85. CDP-diacylglycerol synthetase (n-C14:1), EC 2.7.7.41
   CTP + H+ + 1,2-ditetradec-7-enoyl-sn-glycerol 3-phosphate => CDP-1,2-ditetradec-7-enoylglycerol + Diphosphate  (cytosol)
   Genes: CC14983A_RS02100
   MetaNetX MNXR68649

86. Phosphatidylglycerol synthase (n-C14:1), EC 2.7.8.5
   CDP-1,2-ditetradec-7-enoylglycerol + Glycerol 3-phosphate => CMP + H+ + Phosphatidylglycerophosphate (ditetradec-7-enoyl, n-C14:1)  (cytosol)
   Genes: CC14983A_RS03580
   MetaNetX MNXR69694

87. phosphatidylglycerol phosphate phosphatase (n-C14:1), EC 3.1.3.27
   H2O + Phosphatidylglycerophosphate (ditetradec-7-enoyl, n-C14:1) => Phosphatidylglycerol (ditetradec-7-enoyl, n-C14:1) + phosphate  (cytosol)
   Genes: CC14983A_RS00815
   MetaNetX MNXR94244

88. Phosphatidylserine syntase (n-C14:1), EC 2.7.8.8
   CDP-1,2-ditetradec-7-enoylglycerol + L-serine => CMP + H+ + phosphatidylserine (ditetradec-7-enoyl, n-C14:1)  (cytosol)
   Genes: CC14983A_RS03330
   MetaNetX MNXR69814

89. Phosphatidylserine decarboxylase (n-C14:1), EC 4.1.1.65
   H+ + phosphatidylserine (ditetradec-7-enoyl, n-C14:1) => CO2 + phosphatidylethanolamine (ditetradec-7-enoyl, n-C14:1)  (cytosol)
   Genes: CC14983A_RS05265
   MetaNetX MNXR94266

90. diacylglycerol kinase (n-C16:0), EC 2.7.1.107
   1,2-Diacyl-sn-glycerol (dihexadecanoyl, n-C16:0) + ATP => ADP + H+ + 1,2-dihexadecanoyl-sn-glycerol 3-phosphate  (cytosol)
   Genes: CC14983A_RS08335
   MetaNetX MNXR82117

91. diacylglycerol kinase (n-C16:1), EC 2.7.1.107
   1,2-Diacyl-sn-glycerol (dihexadec-9-enoyl, n-C16:1) + ATP => ADP + H+ + 1,2-dihexadec-9-enoyl-sn-glycerol 3-phosphate  (cytosol)
   Genes: CC14983A_RS08335
   MetaNetX MNXR94182

92. CDP-diacylglycerol synthetase (n-C16:1), EC 2.7.7.41
   CTP + H+ + 1,2-dihexadec-9-enoyl-sn-glycerol 3-phosphate => CDP-1,2-dihexadec-9-enoylglycerol + Diphosphate  (cytosol)
   Genes: CC14983A_RS02100
   MetaNetX MNXR68652

93. Phosphatidylglycerol synthase (n-C16:1), EC 2.7.8.5
   CDP-1,2-dihexadec-9-enoylglycerol + Glycerol 3-phosphate => CMP + H+ + Phosphatidylglycerophosphate (dihexadec-9-enoyl, n-C16:1)  (cytosol)
   Genes: CC14983A_RS03580
   MetaNetX MNXR69697

94. phosphatidylglycerol phosphate phosphatase (n-C16:1), EC 3.1.3.27
   H2O + Phosphatidylglycerophosphate (dihexadec-9-enoyl, n-C16:1) => Phosphatidylglycerol (dihexadec-9-enoyl, n-C16:1) + phosphate  (cytosol)
   Genes: CC14983A_RS00815
   MetaNetX MNXR69685

95. Phosphatidylserine syntase (n-C16:1), EC 2.7.8.8
   CDP-1,2-dihexadec-9-enoylglycerol + L-serine => CMP + H+ + phosphatidylserine (dihexadec-9-enoyl, n-C16:1)  (cytosol)
   Genes: CC14983A_RS03330
   MetaNetX MNXR69816

96. Phosphatidylserine decarboxylase (n-C16:1), EC 4.1.1.65
   H+ + phosphatidylserine (dihexadec-9-enoyl, n-C16:1) => CO2 + phosphatidylethanolamine (dihexadec-9enoyl, n-C16:1)  (cytosol)
   Genes: CC14983A_RS05265
   MetaNetX MNXR84036

97. diacylglycerol kinase (n-C18:0), EC 2.7.1.107
   1,2-Diacyl-sn-glycerol (dioctadecanoyl, n-C18:0) + ATP => ADP + H+ + 1,2-dioctadecanoyl-sn-glycerol 3-phosphate  (cytosol)
   Genes: CC14983A_RS08335
   MetaNetX MNXR94183

98. diacylglycerol kinase (n-C18:1), EC 2.7.1.107
   1,2-Diacyl-sn-glycerol (dioctadec-11-enoyl, n-C18:1) + ATP => ADP + H+ + 1,2-dioctadec-11-enoyl-sn-glycerol 3-phosphate  (cytosol)
   Genes: CC14983A_RS08335
   MetaNetX MNXR94184

99. CDP-diacylglycerol synthetase (n-C18:1), EC 2.7.7.41
   CTP + H+ + 1,2-dioctadec-11-enoyl-sn-glycerol 3-phosphate => CDP-1,2-dioctadec-11-enoylglycerol + Diphosphate  (cytosol)
   Genes: CC14983A_RS02100
   MetaNetX MNXR68654

100. Phosphatidylglycerol synthase (n-C18:1), EC 2.7.8.5
   CDP-1,2-dioctadec-11-enoylglycerol + Glycerol 3-phosphate => CMP + H+ + Phosphatidylglycerophosphate (dioctadec-11-enoyl, n-C18:1)  (cytosol)
   Genes: CC14983A_RS03580
   MetaNetX MNXR69699

101. phosphatidylglycerol phosphate phosphatase (n-C18:1), EC 3.1.3.27
   H2O + Phosphatidylglycerophosphate (dioctadec-11-enoyl, n-C18:1) => Phosphatidylglycerol (dioctadec-11-enoyl, n-C18:1) + phosphate  (cytosol)
   Genes: CC14983A_RS00815
   MetaNetX MNXR69687

102. Phosphatidylserine syntase (n-C18:1), EC 2.7.8.8
   CDP-1,2-dioctadec-11-enoylglycerol + L-serine => CMP + H+ + phosphatidylserine (dioctadec-11-enoyl, n-C18:1)  (cytosol)
   Genes: CC14983A_RS03330
   MetaNetX MNXR69818

103. Phosphatidylserine decarboxylase (n-C18:1), EC 4.1.1.65
   H+ + phosphatidylserine (dioctadec-11-enoyl, n-C18:1) => CO2 + phosphatidylethanolamine (dioctadec-11-enoyl, n-C18:1)  (cytosol)
   Genes: CC14983A_RS05265
   MetaNetX MNXR69807

104. glycerol-3-phosphate acyltransferase (C12:0), EC 2.3.1.15
   Dodecanoyl-ACP (n-C12:0ACP) + Glycerol 3-phosphate => 1-acyl-sn-glycerol 3-phosphate(2-) + acyl carrier protein  (cytosol)
   Genes: CC14983A_RS07775 and CC14983A_RS07915
   MetaNetX MNXR55513

105. 1-tetradecanoyl-sn-glycerol 3-phosphate O-acyltransferase (n-C12:0), EC 2.3.1.51
   1-acyl-sn-glycerol 3-phosphate(2-) + Dodecanoyl-ACP (n-C12:0ACP) => acyl carrier protein + 1,2-didodecanoyl-sn-glycerol 3-phosphate  (cytosol)
   Genes: CC14983A_RS06950
   MetaNetX MNXR68311

106. glycerol-3-phosphate acyltransferase (C14:0), EC 2.3.1.15
   Glycerol 3-phosphate + Myristoyl-ACP (n-C14:0ACP) => 1-tetradecanoyl-sn-glycerol 3-phosphate + acyl carrier protein  (cytosol)
   Genes: CC14983A_RS07775 and CC14983A_RS07915
   MetaNetX MNXR69065

107. 1-tetradecanoyl-sn-glycerol 3-phosphate O-acyltransferase (n-C14:0), EC 2.3.1.51
   1-tetradecanoyl-sn-glycerol 3-phosphate + Myristoyl-ACP (n-C14:0ACP) => acyl carrier protein + 1,2-ditetradecanoyl-sn-glycerol 3-phosphate  (cytosol)
   Genes: CC14983A_RS06950
   MetaNetX MNXR81582

108. glycerol-3-phosphate acyltransferase (C14:1), EC 2.3.1.15
   Glycerol 3-phosphate + cis-tetradec-7-enoyl-[acyl-carrier protein] (n-C14:1) => 1-tetradec-7-enoyl-sn-glycerol 3-phosphate + acyl carrier protein  (cytosol)
   Genes: CC14983A_RS07915 and CC14983A_RS07775
   MetaNetX MNXR69066

109. 1-tetradec-7-enoyl-sn-glycerol 3-phosphate O-acyltransferase (n-C14:1), EC 2.3.1.51
   1-tetradec-7-enoyl-sn-glycerol 3-phosphate + cis-tetradec-7-enoyl-[acyl-carrier protein] (n-C14:1) => acyl carrier protein + 1,2-ditetradec-7-enoyl-sn-glycerol 3-phosphate  (cytosol)
   Genes: CC14983A_RS06950
   MetaNetX MNXR68313

110. glycerol-3-phosphate acyltransferase (C16:0), EC 2.3.1.15
   Glycerol 3-phosphate + Palmitoyl-ACP (n-C16:0ACP) => 1-hexadecanoyl-sn-glycerol 3-phosphate + acyl carrier protein  (cytosol)
   Genes: CC14983A_RS07775 and CC14983A_RS07915
   MetaNetX MNXR69067

111. 1-hexadecanoyl-sn-glycerol 3-phosphate O-acyltransferase (n-C16:0), EC 2.3.1.51
   1-hexadecanoyl-sn-glycerol 3-phosphate + Palmitoyl-ACP (n-C16:0ACP) => acyl carrier protein + 1,2-dihexadecanoyl-sn-glycerol 3-phosphate  (cytosol)
   Genes: CC14983A_RS06950
   MetaNetX MNXR81583

112. glycerol-3-phosphate acyltransferase (C16:1), EC 2.3.1.15
   Glycerol 3-phosphate + cis-hexadec-9-enoyl-[acyl-carrier protein] (n-C16:1) => 1-hexadec-9-enoyl-sn-glycerol 3-phosphate + acyl carrier protein  (cytosol)
   Genes: CC14983A_RS07915 and CC14983A_RS07775
   MetaNetX MNXR82925

113. 1-hexadec-7-enoyl-sn-glycerol 3-phosphate O-acyltransferase (n-C16:1), EC 2.3.1.51
   1-hexadec-9-enoyl-sn-glycerol 3-phosphate + cis-hexadec-9-enoyl-[acyl-carrier protein] (n-C16:1) => acyl carrier protein + 1,2-dihexadec-9-enoyl-sn-glycerol 3-phosphate  (cytosol)
   Genes: CC14983A_RS06950
   MetaNetX MNXR81585

114. glycerol-3-phosphate acyltransferase (C18:0), EC 2.3.1.15
   Glycerol 3-phosphate + Octadecanoyl-ACP (n-C18:0ACP) => 1-octadecanoyl-sn-glycerol 3-phosphate + acyl carrier protein  (cytosol)
   Genes: CC14983A_RS07915 and CC14983A_RS07775
   MetaNetX MNXR82926

115. 1-octadecanoyl-sn-glycerol 3-phosphate O-acyltransferase (n-C18:0), EC 2.3.1.51
   1-octadecanoyl-sn-glycerol 3-phosphate + Octadecanoyl-ACP (n-C18:0ACP) => acyl carrier protein + 1,2-dioctadecanoyl-sn-glycerol 3-phosphate  (cytosol)
   Genes: CC14983A_RS06950
   MetaNetX MNXR81586

116. glycerol-3-phosphate acyltransferase (C18:1), EC 2.3.1.15
   Glycerol 3-phosphate + cis-octadec-11-enoyl-[acyl-carrier protein] (n-C18:1) => 1-octadec-11-enoyl-sn-glycerol 3-phosphate + acyl carrier protein  (cytosol)
   Genes: CC14983A_RS07915 and CC14983A_RS07775
   MetaNetX MNXR82928

117. 1-octadec-7-enoyl-sn-glycerol 3-phosphate O-acyltransferase (n-C18:1), EC 2.3.1.51
   1-octadec-11-enoyl-sn-glycerol 3-phosphate + cis-octadec-11-enoyl-[acyl-carrier protein] (n-C18:1) => acyl carrier protein + 1,2-dioctadec-11-enoyl-sn-glycerol 3-phosphate  (cytosol)
   Genes: CC14983A_RS06950
   MetaNetX MNXR81588

118. Glycerol-3-Phosphate Dehydrogenase (NAD), EC 1.1.1.94
   Glycerol 3-phosphate + NAD+ <=> Dihydroxyacetone phosphate + H+ + NADH  (cytosol)
   Genes: CC14983A_RS02985
   MetaNetX MNXR2438

119. glycerol-3-phosphate dehydrogenase (NADP), EC 1.1.1.94
   Glycerol 3-phosphate + NADP+ => Dihydroxyacetone phosphate + H+ + NADPH  (cytosol)
   Genes: CC14983A_RS02985
   Rhea 11099; KEGG R00844; MetaNetX MNXR99877

120. anteisoheptadecanoyl-Diacylglycerol kinase, EC 2.7.1.107
   1,2-Dianteisoheptadecanoyl-sn-glycerol + ATP => ADP + H+ + 1,2-dianteisoheptadecanoyl-sn-glycerol 3-phosphate (14-methyl-hexadecanoyl, anteiso-C17)  (cytosol)
   Genes: CC14983A_RS08335
   MetaNetX MNXR28711

121. anteisopentadecanoyl-Diacylglycerol kinase, EC 2.7.1.107
   1,2-Dianteisopentadecanoyl-sn-glycerol + ATP => ADP + H+ + 1,2-dianteisopentadecanoyl-sn-glycerol 3-phosphate (12-methyl-tetradecanoyl, anteiso-C15)  (cytosol)
   Genes: CC14983A_RS08335
   MetaNetX MNXR28714

122. isoheptadecanoyl-Diacylglycerol kinase, EC 2.7.1.107
   1,2-Diisoheptadecanoyl-sn-glycerol + ATP => ADP + H+ + 1,2-diisoheptadecanoyl-sn-glycerol 3-phosphate (15-methyl-hexadecanoyl, iso-C17)  (cytosol)
   Genes: CC14983A_RS08335
   MetaNetX MNXR28710

123. isohexadecanoyl-Diacylglycerol kinase, EC 2.7.1.107
   1,2-Diisohexadecanoyl-sn-glycerol + ATP => ADP + H+ + 1,2-diisohexadecanoyl-sn-glycerol 3-phosphate (14-methyl-pentadecanoyl, iso-C16)  (cytosol)
   Genes: CC14983A_RS08335
   MetaNetX MNXR28715

124. isopentadecanoyl-Diacylglycerol kinase, EC 2.7.1.107
   1,2-Diisopentadecanoyl-sn-glycerol + ATP => ADP + H+ + 1,2-diisopentadecanoyl-sn-glycerol 3-phosphate (13-methyl-tetradecanoyl, iso-C15)  (cytosol)
   Genes: CC14983A_RS08335
   MetaNetX MNXR28713

125. isotetradecanoyl-Diacylglycerol kinase, EC 2.7.1.107
   1,2-Diisotetradecanoyl-sn-glycerol + ATP => ADP + H+ + 1,2-diisotetradecanoyl-sn-glycerol 3-phosphate (12-methyl-tridecanoyl, iso-C14)  (cytosol)
   Genes: CC14983A_RS08335
   MetaNetX MNXR28712

Genes: CC14983A_RS09010, CC14983A_RS06950, CC14983A_RS08335, CC14983A_RS02100, CC14983A_RS07775, CC14983A_RS07915, CC14983A_RS02985, CC14983A_RS00815, CC14983A_RS03580, CC14983A_RS05265, CC14983A_RS03330

Subsystem: Glycerophospholipid metabolism